One subsystem of Lelliottia_amnigena_S10_bc10__testmultiplegenomes_RAST_fbamodel_SEED_model (TheMEMOLab/SalmonMicrobialGenomeAtlas_SMGA), a genome-scale metabolic model of Lelliottia amnigena: 3 reactions and 9 genes.
The model file names no subsystems; reactions are grouped by the subsystem or pathway that their identifiers have in BiGG, VMH, KEGG or MetaCyc, so a group may be only a fragment of its pathway.

1. Sedoheptulose 1,7-bisphosphate D-glyceraldehyde-3-phosphate-lyase, EC 4.1.2.-, 4.1.2.13
   Sedoheptulose 1,7-bisphosphate <=> Glycerone-phosphate + D-Erythrose4-phosphate  (cytosol_0)
   Genes: Lelliottia_amnigena_S10_bc10__testmultiplegenomes.RAST.CDS.1864 or Lelliottia_amnigena_S10_bc10__testmultiplegenomes.RAST.CDS.985

2. D Fructose 6 phosphate D glyceraldehyde 3 phosphate glycolaldehyde transferase, EC 2.2.1.1
   D-fructose-6-phosphate + Glyceraldehyde3-phosphate <=> D-Xylulose5-phosphate + D-Erythrose4-phosphate  (cytosol_0)
   Genes: (Lelliottia_amnigena_S10_bc10__testmultiplegenomes.RAST.CDS.1300 or Lelliottia_amnigena_S10_bc10__testmultiplegenomes.RAST.CDS.1301 or Lelliottia_amnigena_S10_bc10__testmultiplegenomes.RAST.CDS.1867 or Lelliottia_amnigena_S10_bc10__testmultiplegenomes.RAST.CDS.1868) or Lelliottia_amnigena_S10_bc10__testmultiplegenomes.RAST.CDS.1175 or Lelliottia_amnigena_S10_bc10__testmultiplegenomes.RAST.CDS.1176

3. ATP:D-ribulose-5-phosphate 1-phosphotransferase, EC 2.7.1.19
   ATP + D-Ribulose5-phosphate => ADP + H+ + D-Ribulose 1,5-bisphosphate  (cytosol_0)
   Genes: Lelliottia_amnigena_S10_bc10__testmultiplegenomes.RAST.CDS.2368

Genes: Lelliottia_amnigena_S10_bc10__testmultiplegenomes.RAST.CDS.1864, Lelliottia_amnigena_S10_bc10__testmultiplegenomes.RAST.CDS.985, Lelliottia_amnigena_S10_bc10__testmultiplegenomes.RAST.CDS.1300, Lelliottia_amnigena_S10_bc10__testmultiplegenomes.RAST.CDS.1301, Lelliottia_amnigena_S10_bc10__testmultiplegenomes.RAST.CDS.1867, Lelliottia_amnigena_S10_bc10__testmultiplegenomes.RAST.CDS.1868, Lelliottia_amnigena_S10_bc10__testmultiplegenomes.RAST.CDS.1175, Lelliottia_amnigena_S10_bc10__testmultiplegenomes.RAST.CDS.1176, Lelliottia_amnigena_S10_bc10__testmultiplegenomes.RAST.CDS.2368

Subsystem: Carbon fixation in photosynthetic organisms